Organism: Brassica rapa
Source: PlantRegMap (part 1 of 10)

Genes with the motif in their promoter (17565):
LOC103873571, LOC103863127, LOC103844692, LOC103871290, LOC103840986, LOC103862811, LOC103867961, LOC103869514, LOC103869640, LOC103851517, LOC103836037, LOC103835968, LOC103844038, LOC103840037, LOC103834739, LOC103861636, LOC103858520, LOC103839946, LOC103854952, LOC103869071, LOC103838793, LOC103846768, LOC103875220, LOC103873808, LOC103840237,
LOC103855631, LOC103841643, LOC103842009, LOC103847855, LOC103864904, LOC103856769, LOC103854930, LOC103868935, LOC103875378, LOC103842158, LOC103846277, LOC103848556, LOC103830989, LOC103838453, LOC103875147, LOC103851054, LOC103846558, LOC103829387, LOC103860994, LOC103852234, LOC103841675, LOC103836222, LOC103858310, LOC103868142, LOC103872173,
LOC103869638, LOC103857567, LOC103856921, LOC103866379, LOC103841533, LOC103863389, LOC103839328, LOC103830165, LOC103835288, TRNAV-UAC, LOC103871258, TRNAE-CUC, LOC103873977, LOC103858319, LOC103836550, LOC103868929, LOC103829962, LOC103850687, LOC103830791, LOC103860843, LOC103848006, LOC103868526, LOC103834424, LOC103840166, LOC103868318,
LOC103856133, LOC103873654, LOC103869367, LOC103852780, LOC103851795, LOC103858643, LOC103847259, LOC103852056, LOC103862889, LOC103855620, LOC103868030, LOC103846454, LOC103865374, LOC103837893, LOC103858213, LOC103872190, LOC103831773, LOC103858108, LOC103850119, LOC103867533, LOC103840756, LOC103874547, LOC103840558, LOC103860591, LOC103874094,
LOC103827977, LOC103869092, LOC103840156, LOC103849038, LOC103860439, LOC103834731, LOC103846127, LOC103870702, LOC103870438, LOC103856669, LOC103857686, LOC103844805, LOC103832436, LOC103835779, LOC103855440, LOC103861369, LOC103874580, LOC103849697, LOC103860249, LOC103852773, LOC103839894, LOC103855254, LOC103844839, LOC103866665, LOC103835537,
LOC103859866, LOC103836033, LOC103827745, LOC103851424, LOC103834195, LOC103829036, LOC103849001, LOC103836603, LOC103872026, LOC103854572, LOC103834942, LOC103865632, LOC103834425, LOC103856671, LOC103865064, LOC103869576, LOC103840559, LOC103836754, LOC103843607, LOC103840297, LOC103857957, LOC103871280, LOC103858029, LOC103849628, LOC103861481,
MIR160A, LOC103871397, LOC103867014, LOC103866256, LOC103839578, LOC103875348, LOC103852585, LOC103869897, LOC103870838, LOC103830874, LOC103855047, LOC103858106, LOC103851937, LOC103847137, LOC103866995, LOC103849750, LOC103862643, LOC103837684, LOC103845912, LOC103837105, LOC103851754, LOC103847627, LOC103827621, LOC103830354, LOC103841753,
LOC103837145, LOC103871477, LOC103869341, LOC103831887, LOC103862788, LOC103853696, LOC103863348, LOC103873643, LOC103841696, LOC103843252, LOC103854447, LOC103863126, LOC103830591, LOC103831097, LOC103844814, LOC103847660, LOC103850443, LOC103832668, LOC103868436, LOC103855520, LOC103860448, LOC103831621, LOC103828295, LOC103836001, LOC103829705,
LOC103872766, LOC103834108, LOC103833692, LOC103862535, LOC103866285, LOC103873000, LOC103865689, LOC103865203, LOC103860826, LOC103853880, LOC103852319, LOC103857629, LOC103863580, LOC103831595, LOC103846775, LOC103828240, LOC103843802, LOC103830807, LOC103840074, LOC103849858, LOC103842745, LOC103847535, LOC103863748, LOC103863040, LOC103834373,
LOC103873016, LOC103867235, LOC103869544, LOC103847089, LOC103859621, LOC103861803, LOC103848382, LOC103869582, LOC103874060, LOC103834794, LOC103830103, LOC103843644, LOC103840915, LOC103831937, LOC103851528, LOC103855324, LOC103831594, LOC103847378, LOC103856164, LOC103829012, LOC103830999, LOC103859954, LOC103846611, LOC103843214, LOC103869499,
LOC103863270, LOC103848856, LOC103831683, LOC103830635, LOC103846026, LOC103855923, LOC103833503, LOC103846796, LOC103837289, LOC103837074, LOC103871524, LOC103861859, LOC103860505, LOC103864105, LOC103870736, LOC103863401, LOC103835499, LOC103875125, LOC103849388, LOC103843366, LOC103843450, LOC103864034, LOC103850344, LOC103848472, LOC103871482,
LOC103836515, LOC103871503, LOC103855737, LOC103847643, LOC103868577, LOC103851560, LOC103857603, LOC103848876, LOC103865647, LOC103839199, LOC103852470, LOC103838419, LOC103870543, LOC103873966, LOC103857764, LOC103855711, LOC103874303, LOC103867483, LOC103857075, LOC103852749, LOC103844226, LOC103840035, LOC103832784, LOC103870320, LOC103865791,
LOC103873521, LOC103860832, LOC103872529, LOC103859609, LOC103868656, LOC103869323, LOC103865139, LOC103867799, LOC103850262, LOC103835060, LOC103861255, LOC103865325, LOC103873620, LOC103866964, LOC103857714, LOC103843821, LOC103847719, LOC103851199, LOC103873824, LOC103843348, LOC103865003, LOC103856085, LOC103857744, LOC103829447, LOC103850289,
LOC103864776, LOC103840326, LOC103875390, LOC103873971, LOC103837532, LOC103872283, LOC103869673, LOC103847229, LOC103861374, LOC103835445, LOC103844153, LOC103845331, LOC103851406, LOC103850233, LOC103852176, LOC103860377, LOC103836111, LOC103847115, LOC103874748, LOC103871315, LOC103853600, LOC103833206, LOC103870203, LOC103866152, LOC103865692,
LOC103835902, LOC103856053, LOC103829632, LOC103850095, LOC103830899, LOC103854457, LOC103841108, LOC103850494, LOC103864540, LOC103851305, LOC103853352, LOC103863716, LOC103836640, LOC103864012, LOC103868046, LOC103846697, LOC103864306, LOC103832300, LOC103869977, LOC103856395, LOC103865902, LOC103830475, LOC103836684, LOC103857955, LOC103869035,
LOC103860551, LOC103874931, LOC103858613, LOC103837610, LOC103858145, LOC103847301, LOC103872304, LOC103841819, LOC103827600, LOC103832673, LOC103856943, TRNAQ-CUG, LOC103875186, LOC103867644, LOC103854462, LOC103850527, LOC103831923, LOC103838731, LOC103830957, LOC103856143, LOC103854526, LOC103867905, LOC103869376, LOC103855983, LOC103842245,
LOC103853114, LOC103865884, LOC103839769, LOC103853390, LOC103847062, LOC103854794, LOC103851809, LOC103833521, LOC103827813, LOC103847230, LOC103857560, LOC103872703, LOC103834468, LOC103828593, LOC103862722, LOC103832103, LOC103834230, LOC103875435, LOC103870761, LOC103855106, LOC103832864, LOC103842867, LOC103834909, LOC103831588, LOC103867869,
LOC103856201, LOC103852709, LOC103829088, LOC103849598, LOC103857269, LOC103843557, LOC103851322, LOC103869896, LOC103868399, LOC103831209, LOC103869163, LOC103843911, LOC103839606, LOC103856114, LOC103831613, LOC103861083, LOC103865808, LOC103860706, LOC103834573, LOC103874037, LOC103842562, LOC103874348, LOC103831910, LOC103870124, LOC103847385,
LOC103830056, LOC103853837, LOC103839449, LOC103835942, LOC103827641, LOC103831793, LOC103868128, LOC103848053, LOC103873454, LOC103832061, LOC103865456, LOC103861516, LOC103842471, LOC103831696, LOC103841784, LOC103855443, LOC103861045, LOC103864804, LOC103846760, LOC103854019, LOC103867182, LOC103856944, LOC103857953, LOC103836194, LOC103866951,
LOC103837909, LOC103841454, LOC103831331, LOC103846873, LOC103859322, LOC103865272, LOC103862251, LOC103855740, LOC103852275, LOC103838150, LOC103839532, LOC103856268, LOC103860128, LOC103843690, LOC103841004, LOC103862968, LOC103842370, LOC103851561, LOC103829941, LOC103829162, LOC103845191, LOC103874709, LOC103865653, LOC103848843, LOC103844403,
LOC103829624, LOC103864493, LOC103851919, LOC103857224, LOC103833180, LOC103841746, LOC103835003, LOC103832012, LOC103830796, LOC103840516, LOC103859993, LOC103869484, LOC103843081, LOC103845457, LOC103828239, LOC103866915, LOC103843277, LOC103874426, LOC103830696, LOC103860691, LOC103866254, LOC103847273, LOC103830779, LOC103845687, LOC103837196,
LOC103835199, LOC103873811, LOC103846496, LOC103872328, LOC103872976, LOC103844834, LOC103834134, LOC103870926, LOC103869187, LOC103856793, LOC103849930, LOC103861697, LOC103846969, LOC103870531, LOC103848900, LOC103874874, LOC103837533, LOC103868570, LOC103833698, LOC103832275, LOC103834559, LOC103872888, LOC103832873, LOC103869289, LOC103860909,
LOC103834117, LOC103860312, LOC103828063, LOC103842668, LOC103871153, LOC103872709, LOC103861612, LOC103839845, LOC103874558, LOC103862765, LOC103855174, LOC103846943, LOC103840709, LOC103846351, LOC103845181, LOC103833359, LOC103869585, LOC103865321, LOC103835617, LOC103851672, LOC103829853, LOC103840136, LOC103849000, LOC103855293, LOC103839990,
LOC103843573, LOC103864055, LOC103852358, LOC103848038, LOC103863565, LOC103836423, LOC103872462, LOC103831638, LOC103858934, LOC103860835, LOC103861142, LOC103836985, LOC103850116, LOC103868918, LOC103864893, LOC103874229, LOC103837337, LOC103858113, LOC103850832, LOC103859248, LOC103839863, LOC103840484, LOC103863505, LOC103861694, LOC103856179,
LOC103856452, LOC103844704, LOC103846816, LOC103863118, LOC103862199, LOC103832213, LOC103848244, LOC103852516, LOC103869142, LOC103844030, LOC103868432, LOC103838055, LOC103866952, LOC103832329, LOC103835361, LOC103867498, LOC103830585, LOC103857230, LOC103858507, LOC103829098, LOC103843729, LOC103853772, LOC103832305, LOC103874368, LOC103854297,
LOC103841109, LOC103861265, LOC103875453, LOC103873906, LOC103855207, LOC103844956, LOC103839050, LOC103830503, LOC103859462, LOC103833004, LOC103860860, LOC103866063, LOC103852328, LOC103868663, LOC103858851, LOC103863384, LOC103850080, LOC103856071, LOC103837704, LOC103841961, LOC103842599, LOC103856994, LOC103834394, LOC103835202, LOC103855962,
LOC103856763, LOC103836250, LOC103852796, LOC103832938, LOC103856357, LOC103844159, LOC103852324, LOC103868433, LOC103834196, LOC103838287, LOC103851275, LOC103864870, LOC103854174, LOC103842666, LOC103828048, LOC103833577, LOC103841511, LOC103843448, LOC103828315, LOC103828870, LOC103866726, LOC103851994, LOC103875400, LOC103854300, LOC103855437,
LOC103837869, LOC103836263, LOC103839498, LOC103835323, LOC103862194, LOC103858961, LOC103853959, LOC103866396, LOC103857934, LOC103851654, LOC103828905, LOC103871953, LOC103832183, LOC103858763, LOC103833830, LOC103852829, LOC103843133, LOC103845303, LOC103859623, LOC103852615, LOC103840236, LOC103835128, LOC103839758, LOC103846283, LOC103849685,
LOC103873453, LOC103840009, LOC103838894, LOC103835949, LOC103854269, LOC103871616, LOC103862807, LOC103850202, LOC103857645, LOC103867063, LOC103852586, LOC103852742, LOC103862295, LOC103858146, LOC103845446, LOC103828728, LOC103870476, LOC103864241, LOC103827762, LOC103863755, LOC103859042, LOC103832515, LOC103862308, LOC103840416, LOC103840997,
LOC103830209, LOC103862967, LOC103828671, LOC103865960, LOC103855583, LOC103849907, LOC103851700, LOC103864603, LOC103829799, LOC103844315, LOC103833533, LOC103854967, LOC103830313, LOC103837729, LOC103830012, LOC103834509, LOC103865464, LOC103863998, LOC103852265, LOC103868003, LOC103841490, LOC103832807, LOC103865864, LOC103859124, LOC103866793,
LOC103855977, LOC103851853, LOC103831782, LOC103874418, LOC103866071, LOC103867212, LOC103849789, LOC103847409, LOC103848446, LOC103845184, LOC103863566, LOC103834496, LOC103831554, LOC103860704, LOC103868119, LOC103856335, LOC103858184, TRNAT-CGU, LOC103874836, LOC103856950, LOC103829813, LOC103848950, LOC103829641, LOC103848693, LOC103841691,
LOC103855989, LOC103867683, LOC103861529, LOC103847139, LOC103836086, LOC103838964, LOC103867186, LOC103859465, LOC103836505, LOC103845142, LOC103841652, LOC103872335, LOC103857905, LOC103859730, LOC103874635, LOC103861849, LOC103850281, LOC103829515, LOC103866149, LOC103865688, LOC103870084, LOC103850594, LOC103842693, LOC103856450, LOC103850413,
LOC103861679, LOC103830653, LOC103853500, LOC103862816, LOC103838510, LOC103870355, LOC103830271, LOC103859417, LOC103838727, LOC103842990, LOC103871973, LOC103832964, LOC103852944, LOC103832093, LOC103860641, LOC103866478, LOC103873152, LOC103860855, LOC103838715, LOC103827549, LOC103832091, LOC103865763, LOC103868372, LOC103854417, LOC103859228,
LOC103860599, LOC103872567, LOC103871783, LOC103860657, LOC103860976, LOC103873210, LOC103842852, LOC103843754, LOC103845694, LOC103851956, LOC103866604, LOC103853162, LOC103875167, LOC103870712, LOC103829171, LOC103832537, LOC103854212, LOC103831847, LOC103864626, LOC103847883, LOC103869872, LOC103851136, LOC103832637, LOC103838554, LOC103853097,
LOC103864313, LOC103852496, LOC103851648, LOC103843800, LOC103835375, LOC103833941, LOC103831343, LOC103837646, LOC103843620, LOC103840677, LOC103869281, LOC103870206, LOC103844762, LOC103871274, LOC103867353, LOC103839100, LOC103871230, LOC103845540, LOC103849006, LOC103829606, LOC103837450, LOC103830068, LOC103837975, LOC103871779, LOC103829684,
LOC103873879, LOC103866406, LOC103838741, LOC103861065, LOC103873983, LOC103867312, LOC103831090, LOC103841541, LOC103862982, LOC103828546, LOC103830680, LOC103861360, LOC103871120, LOC103871687, LOC103850774, LOC103845107, LOC103858978, LOC103855963, LOC103863576, LOC103828817, LOC103829531, LOC103851707, LOC103871004, LOC103836417, LOC103834593,
LOC103871460, LOC103861417, LOC103837786, LOC103846214, LOC103848464, LOC103843669, LOC103864009, LOC103828016, LOC103870933, LOC103832279, LOC103844648, LOC103842544, LOC103841770, LOC103859441, LOC103836274, LOC103864812, LOC103829722, LOC103844946, LOC103849794, LOC103833292, LOC103875174, LOC103861004, LOC103249166, LOC103868143, LOC103853261,
LOC103874365, LOC103852017, LOC103852467, LOC103868772, LOC103847482, LOC103834418, LOC103834596, LOC103871962, LOC103829635, LOC103828360, LOC103867187, LOC103860049, LOC103838396, LOC103841549, LOC103849691, LOC103851943, LOC103873720, LOC103864225, LOC103865597, LOC103844344, LOC103859298, LOC103844589, LOC103842998, LOC103845723, LOC103829080,
LOC103834673, LOC103864959, LOC103855681, LOC103848819, LOC103851802, LOC103865796, LOC103858693, LOC103866760, LOC103850004, LOC103862024, LOC103873301, LOC103855953, LOC103827522, LOC103856374, LOC103832921, LOC103871790, LOC103872917, LOC103843301, LOC103874234, LOC103860342, LOC103849740, LOC103849132, LOC103830434, LOC103835094, LOC103843393,
LOC103853539, LOC103845437, LOC103853344, LOC103875067, LOC103847070, LOC103831517, LOC103836135, LOC103855982, LOC103871946, LOC103871586, LOC103841424, LOC103835742, LOC103870174, LOC103837731, LOC103871550, LOC103846699, LOC103854924, LOC103872431, LOC103854285, LOC103871474, LOC103828632, LOC103843223, LOC103868732, LOC103863523, LOC103837079,
LOC103830346, LOC103832729, LOC103867638, LOC103831457, LOC103875244, LOC103833897, LOC103852244, LOC103873209, LOC103858035, LOC103859514, LOC103851596, LOC103851522, LOC103853226, LOC103861931, LOC103840573, LOC103844694, LOC103870797, LOC103840752, LOC103830510, LOC103851495, LOC103850156, LOC103834563, LOC103849114, LOC103855621, LOC103852910,
LOC103866302, LOC103861633, LOC103849453, LOC103856510, LOC103838913, LOC103861892, LOC103828661, LOC103835273, LOC103844201, LOC103829662, LOC103832191, LOC103839070, LOC103836311, LOC103830873, LOC103831342, LOC103834769, LOC103860672, LOC103860973, LOC103837677, LOC103866761, LOC103872582, LOC103857928, LOC103842103, LOC103841374, LOC103829205,
LOC103828792, LOC103860242, LOC103829351, LOC103874345, LOC103834846, LOC103858898, LOC103847049, LOC103860143, LOC103846859, LOC103842315, LOC103853724, LOC103842500, LOC103838909, LOC103860407, LOC103841264, LOC103834813, LOC103860757, LOC103871380, LOC103838288, LOC103837260, LOC103861058, LOC103868307, LOC103850817, LOC103852887, LOC103857818,
LOC103855892, LOC103871058, LOC103847088, LOC103858423, LOC103841739, LOC103827944, LOC103871918, LOC103846690, LOC103869711, LOC103875095, LOC103853256, LOC103870521, LOC103871371, LOC103855119, LOC103863367, LOC103857333, LOC103874378, LOC103831543, LOC103866783, LOC103873298, LOC103852049, LOC103829192, LOC103857482, LOC103844271, LOC103858582,
LOC103864721, LOC103871738, LOC103857654, LOC103838542, LOC103831837, LOC103845479, LOC103874035, LOC103868025, LOC103867170, LOC103858785, LOC103872388, LOC103873156, LOC103833398, LOC103843686, LOC103848427, LOC103860007, LOC103853150, LOC103866961, LOC103869467, LOC103847743, LOC103842996, LOC103835620, LOC103835349, LOC103837027, LOC103829939,
LOC103859245, LOC103831042, LOC103874295, LOC103860479, LOC103833944, LOC103871747, LOC103832255, LOC103832883, LOC103854070, LOC103847510, LOC103837673, LOC103842114, LOC103834854, LOC103834474, LOC103842385, LOC103855714, LOC103872111, LOC103835101, LOC103861608, LOC103860810, LOC103857895, LOC103861601, LOC103854609, LOC103873074, LOC103853710,
LOC103869720, LOC103868042, LOC103829174, LOC103863537, LOC103833168, LOC103835500, LOC103835777, LOC103841768, LOC103867845, LOC103834463, LOC103835322, LOC103829058, LOC103871821, LOC103873570, LOC103837174, LOC103833748, LOC103849823, LOC103862011, LOC103840182, LOC103867000, LOC103849449, LOC103840678, LOC103852892, LOC103863624, LOC103833081,
LOC103854576, LOC103832581, LOC103846966, LOC103829089, LOC103852504, LOC103874209, LOC103865904, LOC103835621, LOC103841995, LOC103833788, LOC103851116, LOC103841887, LOC103853067, LOC103853412, LOC103868986, LOC103828578, LOC103873018, LOC103833996, LOC103844309, LOC103851949, LOC103855226, LOC103865141, LOC103835103, LOC103851491, LOC103827832,
LOC103827531, LOC103840176, LOC103831066, LOC103863238, LOC103866286, LOC103830098, LOC103835267, LOC103870354, LOC103873323, LOC103860869, LOC103828415, LOC103829630, LOC103846418, LOC103839726, LOC103854694, LOC103845670, LOC103861683, LOC103846057, LOC103865149, LOC103858922, LOC103831659, LOC103845087, LOC103851257, LOC103869777, LOC103831840,
LOC103852322, LOC103829746, LOC103872491, LOC103865522, LOC103868725, LOC103875209, LOC103843599, LOC103869325, LOC103868572, LOC103852235, LOC103855887, LOC103850835, LOC103858466, LOC103845973, LOC103840385, LOC103860807, LOC103854681, LOC103873001, LOC103830511, LOC103859675, LOC103850768, LOC103838613, LOC103874354, LOC103855811, LOC103857418,
LOC103871568, LOC103832928, LOC103843628, LOC103837857, LOC103833288, LOC103871045, LOC103833471, LOC103857774, LOC103829123, LOC103838462, LOC103839141, LOC103860374, LOC103872979, LOC103853288, LOC103854361, LOC103862349, LOC103845240, LOC103833355, LOC103860753, LOC103875310, LOC103856169, LOC103873645, LOC103856137, LOC103854824, LOC103855292,
LOC103834498, LOC103834343, LOC103854084, LOC103867522, LOC103838434, LOC103853701, LOC103871325, LOC103828373, LOC103842460, LOC103836767, LOC103832993, LOC103872446, LOC103832068, LOC103852259, LOC103851800, LOC103857958, LOC103833400, LOC103872902, LOC103846929, LOC103864350, LOC103833184, LOC103870569, LOC103858817, LOC103834443, LOC103845084,
LOC103853502, LOC103836137, LOC103855007, LOC103830601, LOC103865996, LOC103842276, LOC103861628, LOC103842565, LOC103831732, LOC103835786, LOC103873786, LOC103863618, LOC103827528, LOC103845420, LOC103842520, LOC103852849, LOC103863506, LOC103871129, LOC103851361, LOC103849686, LOC103869982, LOC103835782, LOC103855803, LOC103829580, LOC103862190,
LOC103853076, LOC103868336, LOC103833079, LOC103856189, LOC103858832, LOC103869613, LOC103832073, LOC103828361, LOC103852293, LOC103836517, LOC103835555, LOC103849670, LOC103862343, LOC103871435, LOC103847580, LOC103832388, LOC103839342, LOC103862182, LOC103835337, LOC103869508, LOC103875171, LOC103832584, LOC103844081, LOC103858470, LOC103867712,
LOC103854690, LOC103870513, LOC103850531, LOC103847176, LOC103840404, LOC103856008, LOC103831074, LOC103862234, LOC103837360, LOC103835589, LOC103872950, LOC103860997, LOC103842563, LOC103830337, LOC103859107, LOC103828848, LOC103829107, LOC103862453, LOC103853786, LOC103848181, LOC103858648, LOC103870514, LOC103831859, LOC103843245, LOC103841313,
LOC103836393, LOC103833765, LOC103856256, LOC103864927, LOC103874283, LOC103846494, LOC103832425, LOC103852847, LOC103841111, LOC103838142, LOC103835857, LOC103872773, LOC103830808, LOC103865105, LOC103866340, LOC103850412, LOC103873139, LOC103837889, LOC103828156, LOC103866209, LOC103848840, LOC103867599, LOC103875104, LOC103873940, LOC103846836,
LOC103837871, LOC103861075, LOC103873980, LOC103843969, LOC103849058, LOC103858948, LOC103834587, LOC103855581, LOC103866956, LOC103844977, LOC103847343, LOC103868451, LOC103833499, LOC103870887, LOC103839681, LOC103851345, LOC103839901, LOC103831707, LOC103832593, LOC103867077, LOC103846000, LOC103856470, LOC103838445, LOC103851835, LOC103871892,
LOC103868150, LOC103861297, LOC103844421, LOC103837207, LOC103853568, LOC103828781, LOC103869102, LOC103854381, LOC103862689, LOC103866470, LOC103872557, LOC103866213, LOC103844842, LOC103858449, LOC103853965, LOC103837084, LOC103855087, LOC103875300, LOC103840786, LOC103846179, LOC103867636, LOC103864567, LOC103869525, LOC103840223, LOC103861935,
LOC103836983, LOC103855726, LOC103848001, LOC103862892, LOC103865267, LOC103874179, LOC103847311, LOC103841432, LOC103853364, LOC103868939, LOC103843806, LOC103862367, LOC103849405, LOC103836541, LOC103843199, LOC103862421, LOC103835385, LOC103860020, LOC103875414, LOC103847078, LOC103842498, LOC103856152, LOC103861946, LOC103853895, LOC103830050,
LOC103845759, LOC103859522, LOC103834678, LOC103848047, LOC103851295, LOC103849252, LOC103829848, LOC103871038, LOC103829306, LOC103846198, LOC103862302, LOC103856031, LOC103865930, LOC103874565, LOC103834669, LOC103849119, LOC103857025, LOC103859615, LOC103846519, LOC103833181, LOC103868632, LOC103856978, LOC103844214, LOC103863478, LOC103856675,
LOC103849187, LOC103862054, LOC103832726, LOC103874526, LOC103838274, LOC103840442, LOC103873596, LOC103868650, LOC103856967, LOC103830525, LOC103848442, LOC103865031, LOC103866463, LOC103850634, LOC103857993, LOC103841811, LOC103848660, LOC103835357, LOC103830778, LOC103873319, LOC103844915, LOC103844124, LOC103833395, LOC103856385, LOC103859195,
LOC103836506, LOC103850870, LOC103865545, LOC103857079, LOC103853060, LOC103866701, LOC103835080, LOC103866674, LOC103873424, LOC103852028, LOC103872508, LOC103835831, LOC103859749, LOC103844742, LOC103844107, LOC103847712, LOC103856181, LOC103858326, LOC103861416, LOC103864112, LOC103844825, LOC103871961, LOC103857869, LOC103871854, LOC103829560,
LOC103830662, LOC103871184, LOC103855164, LOC103853212, LOC103844353, LOC103873880, LOC103874017, LOC103860320, LOC103835265, LOC103839097, LOC103849487, LOC103859087, LOC103873096, LOC103857463, LOC103845186, LOC103851837, LOC103868554, LOC103874860, LOC103857680, LOC103854926, LOC103853185, LOC103829291, LOC103837586, LOC103832527, LOC103850245,
LOC103850806, LOC103849395, LOC103834203, LOC103864157, LOC103846232, LOC103862344, LOC103849430, LOC103862808, LOC103855407, LOC103865677, LOC103854744, LOC103847532, LOC103833790, LOC103875294, LOC103836019, LOC103868562, LOC103860592, LOC103851445, LOC103857478, LOC103857258, LOC103831361, LOC103836331, LOC103840618, LOC103873075, LOC103874093,
LOC103860645, LOC103833060, LOC103867265, LOC103829628, LOC103856240, LOC103840169, LOC103867819, LOC103832565, LOC103842097, LOC103853767, LOC103851215, LOC103866870, LOC103866316, LOC103842264, LOC103848867, LOC103860397, LOC103838831, LOC103871307, LOC103861195, LOC103865896, LOC103873315, LOC103839228, LOC103839759, LOC103860305, LOC103848653,
LOC103838357, LOC103841640, LOC103870817, LOC103850983, LOC103844128, LOC103854821, LOC103844093, LOC103839762, LOC103836862, LOC103870672, LOC103858816, LOC103843074, LOC103831030, LOC103836243, LOC103862192, LOC103868779, LOC103842174, LOC103856355, LOC103836592, LOC103842681, LOC103839537, LOC103830556, LOC103854484, LOC103844613, LOC103838011,
LOC103856595, LOC103843519, LOC103835888, LOC103849138, LOC103871462, LOC103871382, LOC103842030, LOC103831329, LOC103874955, LOC103834663, LOC103830664, LOC103845451, LOC103830348, LOC103832823, LOC103874137, LOC103842676, LOC103828822, LOC103833627, LOC103867249, LOC103846102, LOC103857673, LOC103859155, LOC103840767, LOC103828279, LOC103866785,
LOC103837103, LOC103873912, LOC103832218, LOC103867184, LOC103836809, LOC103869553, LOC103857689, LOC103866352, LOC103834736, LOC103830668, LOC103838191, LOC103874685, LOC103830272, LOC103858878, LOC103831918, LOC103844832, LOC103834049, LOC103830023, LOC103847720, LOC103840261, LOC103862262, LOC103840537, LOC103864022, LOC103845478, LOC103843747,
LOC103865720, LOC103856558, LOC103862791, LOC103869691, LOC103833361, LOC103844551, LOC103870733, LOC103865675, LOC103853456, LOC103854403, LOC103829583, LOC103866035, LOC103850149, LOC103871676, LOC103866630, LOC103844497, LOC103864298, LOC103832693, LOC103830192, LOC103832801, LOC103866162, LOC103828386, LOC103864367, LOC103866105, LOC103829271,
LOC103869335, LOC103850851, LOC103869592, LOC103865196, LOC103845744, LOC103845003, LOC103836392, LOC103850847, LOC103840638, LOC103868966, LOC103855974, LOC103844879, LOC103835050, LOC103833277, LOC103870949, LOC103850566, LOC103852792, LOC103829636, LOC103843917, LOC103833505, LOC103854235, LOC103850547, LOC103854126, LOC103846201, TRNAL-CAA,
LOC103873951, LOC103850151, LOC103862750, LOC103856230, LOC103855216, LOC103846213, LOC103855427, LOC103867754, LOC103853759, LOC103866555, LOC103834800, LOC103873876, LOC103828651, LOC103856690, LOC103829208, LOC103861961, LOC103847431, LOC103872370, LOC103840828, LOC103835766, LOC103866541, LOC103870096, LOC103854404, LOC103872473, LOC103863599

Regulon: LOC103858179 targets
